L-methionine biosynthesis via de novo pathway in Pseudomonas floridensis

Class: Amino-acid biosynthesis. Proteins placed by automatic annotation (unreviewed entries).

Sub-pathway: L-homoserine from L-aspartate
Step 1 of 3: aspartate kinase (EC 2.7.2.4). Genes: BZK31_09750 (A0A1X0N7R4)
  L-aspartate + ATP = 4-phospho-L-aspartate + ADP [RHEA:23776]
Step 2 of 3: aspartate-semialdehyde dehydrogenase (EC 1.2.1.11). Genes: asd (BZK31_14335, A0A1X0N6L6)
  L-aspartate 4-semialdehyde + phosphate + NADP(+) = 4-phospho-L-aspartate + NADPH + H(+) [RHEA:24284]
Step 3 of 3: homoserine dehydrogenase (EC 1.1.1.3). Genes: BZK31_19095 (A0A1X0N2R1)
  L-homoserine + NAD(+) = L-aspartate 4-semialdehyde + NADH + H(+) [RHEA:15757]

Sub-pathway: O-succinyl-L-homoserine from L-homoserine
Step 1 of 1: homoserine O-succinyltransferase (EC 2.3.1.46). Genes: metXS (BZK31_08430, A0A1X0N8G1)
  L-homoserine + succinyl-CoA = O-succinyl-L-homoserine + CoA [RHEA:22008]

Sub-pathway: L-homocysteine from O-succinyl-L-homoserine
Step 1 of 1. Genes: metZ (BZK31_10960, A0A1X0N6Y4)
  O-succinyl-L-homoserine + hydrogen sulfide = L-homocysteine + succinate [RHEA:27826]

Sub-pathway: L-methionine from L-homocysteine (MetE route)
Step 1 of 1: 5-methyltetrahydropteroyltriglutamate--homocysteine S-methyltransferase (EC 2.1.1.14). Genes: metE (BZK31_15595, A0A1X0N4B8)
  5-methyltetrahydropteroyltri-L-glutamate + L-homocysteine = tetrahydropteroyltri-L-glutamate + L-methionine [RHEA:21196]

Sub-pathway: L-methionine from L-homocysteine (MetH route)
Step 1 of 1: methionine synthase (EC 2.1.1.13). Genes: BZK31_00595 (A0A1X0NDP6)
  (6S)-5-methyl-5,6,7,8-tetrahydrofolate + L-homocysteine = (6S)-5,6,7,8-tetrahydrofolate + L-methionine [RHEA:11172]
